Set: KEGG_BOVINE_MITOCHONDRIAL_ILE-TRNA-GAU
Species: Populus trichocarpa
Database: PlantGSEA
Description: Bovine mitochondrial Ile-tRNA-GAU

Genes (4):
- Potri.005G228700
- Potri.002G034400
- Potri.003G100200
- Potri.001G133300
